Carbohydrates and related molecules in Pseudoalteromonas ruthenica CP76
Subsystem of EMBL GEMs Pseudoalteromonas ruthenica CP76, a genome-scale metabolic model of Pseudoalteromonas ruthenica CP76. It holds 3 reactions and 2 genes.
The model file names no subsystems; reactions are grouped by the subsystem or pathway that their identifiers have in BiGG, VMH, KEGG or MetaCyc, so a group may be only a fragment of its pathway.

reaction | equation | compartment | EC | gene rule | PMID
Alpha amylase | Starch => Dextrin | extracellular space | 3.2.1.1 | WP_022944721.1 | -
FORAMD | H2O + Formamide => Formate + Ammonium | cytosol | 3.5.1.49 | - | -
Maltodextrin glucosidase  dextrin | 2 H2O + Dextrin => 2 D-Glucose | cytosol | - | WP_022945096.1 | -

Genes: WP_022944721.1, WP_022945096.1